Galactose metabolism in Bifidobacterium castoris

Class: Carbohydrate metabolism. Proteins placed by automatic annotation (unreviewed entries).

Member: UDP-glucose--hexose-1-phosphate uridylyltransferase (EC 2.7.7.12). Genes: galT (D2E22_1500, A0A430F5R7)
  alpha-D-galactose 1-phosphate + UDP-alpha-D-glucose = alpha-D-glucose 1-phosphate + UDP-alpha-D-galactose [RHEA:13989]
Member: UDP-glucose 4-epimerase (EC 5.1.3.2). Genes: D2E22_1633 (A0A430F675)
  UDP-alpha-D-glucose = UDP-alpha-D-galactose [RHEA:22168]
Other members. Genes: D2E22_1387 (A0A430F6H4)
